MapMan bin: Cell cycle organisation > DNA replication > initiation > GINS DNA replication fork maintenance complex > component SLD5
Species: Digitaria exilis
Database: MapMan bin assignment (PLAZA 5.0)
Identifier: 13.2.2.5.4
Parent bin: Cell cycle organisation > DNA replication > initiation > GINS DNA replication fork maintenance complex

Genes assigned to this bin (2):
- Dexi3A01G0020740
- Dexi3B01G0021270
